A KEGG organism pathway
Organism: Corynebacterium simulans (Prokaryotes > Bacteria > Actinomycetota > Corynebacterium)
Genes are placed on KEGG's reference pathway by orthology. The organism may not use every step.

Reaction sequence 1 (genes listed for only part of it):
(1) Chorismate <=> Isochorismate (R01717, EC 5.4.4.2). Catalysed by isochorismate synthase: WM42_0220.
(2) Isochorismate => 2-Succinyl-5-enolpyruvyl-6-hydroxy-3-cyclohexene-1-carboxylate. Isochorismate + 2-Oxoglutarate <=> 2-Succinyl-5-enolpyruvyl-6-hydroxy-3-cyclohexene-1-carboxylate + CO2 (R08165, EC 2.2.1.9). Catalysed by 2-succinyl-5-enolpyruvyl-6-hydroxy-3-cyclohexene-1-carboxylate synthase: menD (WM42_1014).
(3) 2-Succinyl-5-enolpyruvyl-6-hydroxy-3-cyclohexene-1-carboxylate => (1R,6R)-6-Hydroxy-2-succinylcyclohexa-2,4-diene-1-carboxylate. Reaction R08166. No gene is listed for this step.
(4) (1R,6R)-6-Hydroxy-2-succinylcyclohexa-2,4-diene-1-carboxylate => 2-Succinylbenzoate. 2-Succinylbenzoate + H2O <=> (1R,6R)-6-Hydroxy-2-succinylcyclohexa-2,4-diene-1-carboxylate (R04031, EC 4.2.1.113). Catalysed by o-succinylbenzoate synthase: WM42_1017.
(5) 2-Succinylbenzoate => 2-Succinylbenzoyl-CoA. ATP + 2-Succinylbenzoate + CoA <=> AMP + Diphosphate + 2-Succinylbenzoyl-CoA (R04030, EC 6.2.1.26). Catalysed by o-succinylbenzoate---CoA ligase: WM42_1027.
(6) 2-Succinylbenzoyl-CoA <=> 1,4-Dihydroxy-2-naphthoyl-CoA. 2-Succinylbenzoyl-CoA <=> 1,4-Dihydroxy-2-naphthoyl-CoA + H2O (R07263, EC 4.1.3.36). Catalysed by naphthoate synthase: menB (WM42_1020).
(7) 1,4-Dihydroxy-2-naphthoyl-CoA => 1,4-Dihydroxy-2-naphthoate. 1,4-Dihydroxy-2-naphthoyl-CoA + H2O <=> 1,4-Dihydroxy-2-naphthoate + CoA (R07262, EC 3.1.2.28). Catalysed by 1,4-dihydroxy-2-naphthoyl-CoA hydrolase: WM42_0067.
(8) 1,4-Dihydroxy-2-naphthoate + all-trans-Polyprenyl diphosphate => Demethylmenaquinol. all-trans-Polyprenyl diphosphate + 1,4-Dihydroxy-2-naphthoate <=> Demethylmenaquinol + Diphosphate + CO2 (R10757, EC 2.5.1.74). Catalysed by 1,4-dihydroxy-2-naphthoate polyprenyltransferase: menA (WM42_1029).
(9) Demethylmenaquinol => Menaquinol. Demethylmenaquinol + S-Adenosyl-L-methionine <=> Menaquinol + S-Adenosyl-L-homocysteine (R09736, EC 2.1.1.163). Catalysed by demethylmenaquinone methyltransferase / 2-methoxy-6-polyprenyl-1,4-benzoquinol methylase: WM42_1011.

Further reactions:
- 2-Methoxy-6-all-trans-polyprenyl-1,4-benzoquinol => 5-Methoxy-2-methyl-3-(all-trans-polyprenyl)benzene-1,4-diol. S-Adenosyl-L-methionine + 2-Methoxy-6-all-trans-polyprenyl-1,4-benzoquinol <=> S-Adenosyl-L-homocysteine + 5-Methoxy-2-methyl-3-(all-trans-polyprenyl)benzene-1,4-diol (R09737, EC 2.1.1.201). Catalysed by demethylmenaquinone methyltransferase / 2-methoxy-6-polyprenyl-1,4-benzoquinol methylase: WM42_1011.
- 2-Polyprenyl-6-methoxy-1,4-benzoquinone + S-Adenosyl-L-methionine <=> 2-Polyprenyl-3-methyl-6-methoxy-1,4-benzoquinone + S-Adenosyl-L-homocysteine (R08774). Catalysed by demethylmenaquinone methyltransferase / 2-methoxy-6-polyprenyl-1,4-benzoquinol methylase: WM42_1011.

The pathway described above: Ubiquinone and other terpenoid-quinone biosynthesis - Corynebacterium simulans
KEGG pathway csp00130
Class: Metabolism > Metabolism of cofactors and vitamins
